Pathway: Starch and sucrose metabolism - Carettochelys insculpta (pitted-shelled turtle)
KEGG pathway ciz00500
Organism: Carettochelys insculpta (pitted-shelled turtle) (Eukaryotes > Animals > Reptiles > Testudines)
Projected from a reference pathway through KEGG orthologs, so not all of it need apply to this organism.
Only part of this genome's gene assignments is listed here.
Class: Metabolism > Carbohydrate metabolism

## Glycogen biosynthesis, glucose-1P => glycogen/starch (module M00854, complete in this genome)
1. D-Glucose 1-phosphate => UDP-glucose. UTP + D-Glucose 1-phosphate <=> Diphosphate + UDP-glucose (R00289, EC 2.7.7.9). Catalysed by UTP--glucose-1-phosphate uridylyltransferase: UGP2 (142010864).
2. UDP-glucose => Amylose. UDP-glucose + Amylose <=> UDP + Amylose (R00292, EC 2.4.1.11). Catalysed by glycogen synthase: GYS2 (142007168), GYS1 (142024197); glycogenin: GYG2 (142012396), GYG1 (142018720).
3. From the substrate of step 1: D-Glucose 1-phosphate => ADP-glucose. Reaction R00948.
4. ADP-glucose => Amylose. Reaction R02421.
5. Amylose <=> Starch (R02110, EC 2.4.1.18). Catalysed by 1,4-alpha-glucan branching enzyme: GBE1 (142006965).

## Glycogen degradation, glycogen => glucose-6P (module M00855, complete in this genome)
1. Starch => D-Glucose 1-phosphate. Starch + Orthophosphate <=> Amylose + D-Glucose 1-phosphate (R02111, EC 2.4.1.1). Catalysed by glycogen phosphorylase: PYGL (142014133), PYGM (142019094); glycogen debranching enzyme: AGL (142018040).
2. D-Glucose 1-phosphate <=> D-Glucose 6-phosphate (R08639, EC 5.4.2.2). Catalysed by phosphoglucomutase: PGM1 (142017523).

## Further reactions
D-Glucose => D-Glucose 6-phosphate. ATP + D-Glucose <=> ADP + D-Glucose 6-phosphate (R00299, EC 2.7.1.1, 2.7.1.2). Catalysed by hexokinase: HK2 (142004347), HK1 (142016088), 142016089, 142021236; glucokinase: GCK (142004275).
D-Glucose 6-phosphate => D-Glucose. D-Glucose 6-phosphate + H2O <=> D-Glucose + Orthophosphate (R00303, EC 3.1.3.9). Catalysed by glucose-6-phosphatase: 142002530, 142002816, 142002817, G6PC2 (142016621), G6PC3 (142024913).
alpha,alpha-Trehalose => D-Glucose. alpha,alpha-Trehalose + H2O <=> 2 D-Glucose (R00010, EC 3.2.1.28). Catalysed by alpha,alpha-trehalase: TREH (142001652).
D-Glucose 6-phosphate <=> D-Fructose 6-phosphate (R00771, EC 5.3.1.9). Catalysed by glucose-6-phosphate isomerase: GPI (142020904).
D-Glucose 1-phosphate => alpha-D-Glucose 1,6-bisphosphate. 3-Phospho-D-glyceroyl phosphate + D-Glucose 1-phosphate <=> 3-Phospho-D-glycerate + alpha-D-Glucose 1,6-bisphosphate (R01660, EC 2.7.1.106). Catalysed by glucose-1,6-bisphosphate synthase: PGM2L1 (142001156).
Cellobiose => D-Glucose. Cellobiose + H2O <=> 2 D-Glucose (R00306, EC 3.2.1.21). Catalysed by beta-glucosidase: 142001137; beta-glucosidase: 142012420.
Cellodextrin => Cellobiose + D-Glucose. Cellodextrin + (n-2) H2O <=> (n-2) D-Glucose + Cellobiose (R02887, EC 3.2.1.21). Catalysed by beta-glucosidase: 142001137; beta-glucosidase: 142012420.
Starch <=> Dextrin + Maltose (R02112, EC 3.2.1.1). Catalysed by alpha-amylase: 142017455, 142017621.
Maltose => D-Glucose. Maltose + H2O <=> 2 D-Glucose (R00028, EC 3.2.1.20). Catalysed by alpha-glucosidase: 142019416; lysosomal alpha-glucosidase: 142021517, GAA (142023537); neutral alpha-glucosidase C: GANC (142014469).
Maltodextrin => Maltose. Maltodextrin + H2O <=> Maltose (R11262, EC 3.2.1.1). Catalysed by alpha-amylase: 142017455, 142017621.
UDP-glucose => D-Glucose 1-phosphate. UDP-glucose + H2O <=> UMP + D-Glucose 1-phosphate (R00287, EC 3.6.1.9). Catalysed by ectonucleotide pyrophosphatase/phosphodiesterase family member 1/3: ENPP1 (142011315), ENPP3 (142011316).
Sucrose => D-Glucose + D-Fructose. Sucrose + H2O <=> D-Fructose + D-Glucose (R00801, EC 3.2.1.20). Catalysed by alpha-glucosidase: 142019416; lysosomal alpha-glucosidase: 142021517, GAA; neutral alpha-glucosidase C: GANC.
D-Fructose => D-Fructose 6-phosphate. ATP + D-Fructose <=> ADP + D-Fructose 6-phosphate (R00760, EC 2.7.1.1). Catalysed by hexokinase: HK2, HK1, 142016089, 142021236.
beta-D-Glucoside => D-Glucose. beta-D-Glucoside + H2O <=> D-Glucose + ROH (R03527, EC 3.2.1.21). Catalysed by beta-glucosidase: 142001137; beta-glucosidase: 142012420.

## Other genes on the map
PGM2 (142012435): (RefSeq) phosphopentomutase [K15779; EC 5.4.2.2, 5.4.2.7]

## Modules complete in this genome
Glycogen degradation, glycogen => glucose-6P (M00855)
Glycogen biosynthesis, glucose-1P => glycogen/starch (M00854)
